S-adenosylmethioninamine biosynthesis in Alkalihalophilus marmarensis DSM 21297

Class: Amine and polyamine biosynthesis. Proteins placed by automatic annotation (unreviewed entries).

Sub-pathway: S-adenosylmethioninamine from S-adenosyl-L-methionine
Step 1 of 1: adenosylmethionine decarboxylase (EC 4.1.1.50). Genes: speH (A33I_15920, U6SP71)
  S-adenosyl-L-methionine + H(+) = S-adenosyl 3-(methylsulfanyl)propylamine + CO2 [RHEA:15981]
